One subsystem of AGORA2 Methanomassiliicoccus luminyensis B10, a genome-scale metabolic model of Methanomassiliicoccus luminyensis B10, version 2.01: 6 reactions and 2 genes.
Reactions are grouped by the subsystem they have in other AGORA2 strains.

- Acetyl-CoA + Butanoyl-CoA <-> 3-Oxohexanoyl-CoA + CoA in the cytoplasm. acetyl-CoA C-acyltransferase (butanoyl-CoA) (r) (EC 2.3.1.16), encoded by g.223963.CDS.658 or g.223963.CDS.2544 or g.223963.CDS.2544.
- Acetyl-CoA + Hexanoyl-CoA (n-C6:0CoA) <-> 3-Oxooctanoyl-CoA + CoA in the cytoplasm. acetyl-CoA C-acyltransferase (hexanoyl-CoA) (r) (EC 2.3.1.16), encoded by g.223963.CDS.2544 or g.223963.CDS.658.
- Acetyl-CoA + Octanoyl-CoA (n-C8:0CoA) <-> 3-Oxodecanoyl-CoA + CoA in the cytoplasm. acetyl-CoA C-acyltransferase (octanoyl-CoA) (r) (EC 2.3.1.16), encoded by g.223963.CDS.2544 or g.223963.CDS.658.
- Acetyl-CoA + Decanoyl-CoA (n-C10:0CoA) <-> 3-Oxododecanoyl-CoA + CoA in the cytoplasm. acetyl-CoA C-acyltransferase (decanoyl-CoA) (r) (EC 2.3.1.16), encoded by g.223963.CDS.658 or g.223963.CDS.2544.
- Acetyl-CoA + Dodecanoyl-CoA (n-C12:0CoA) <-> 3-Oxotetradecanoyl-CoA + CoA in the cytoplasm. acetyl-CoA C-acyltransferase (dodecanoyl-CoA) (r) (EC 2.3.1.16), encoded by g.223963.CDS.658 or g.223963.CDS.2544.
- Acetyl-CoA + Tetradecanoyl-CoA (n-C14:0CoA) <-> 3-oxopalmitoyl-CoA(4-) + CoA in the cytoplasm. acetyl-CoA C-acyltransferase (tetradecanoyl-CoA) (r) (EC 2.3.1.16), encoded by g.223963.CDS.2544 or g.223963.CDS.658.

Subsystem: Fatty acid oxidation